Organism: Falsiroseomonas stagni DSM 19981. Proteins placed by automatic annotation (unreviewed entries).

Sub-pathway: pyridoxine 5'-phosphate from D-erythrose 4-phosphate
Step 4 of 5: 4-hydroxythreonine-4-phosphate dehydrogenase (EC 1.1.1.262). Genes: pdxA (SAMN02745775_1011256, A0A1I3YFK4)
  4-(phosphooxy)-L-threonine + NAD(+) = 3-amino-2-oxopropyl phosphate + CO2 + NADH [RHEA:32275]
Step 5 of 5: pyridoxine 5'-phosphate synthase (EC 2.6.99.2). Genes: pdxJ (SAMN02745775_1011257, A0A1I3YFD3)
  3-amino-2-oxopropyl phosphate + 1-deoxy-D-xylulose 5-phosphate = pyridoxine 5'-phosphate + phosphate + 2 H2O + H(+) [RHEA:15265]

Pathway: pyridoxine 5'-phosphate biosynthesis (cofactor biosynthesis) in Falsiroseomonas stagni DSM 19981.
